Organism: Quercus lobata
Source: MapMan bin assignment (PLAZA 5.0)

Genes assigned to this bin (3):
- QL02p037538
- LOC115949619 (40S ribosomal protein S18-like)
- QL02p038045

MapMan bin: Protein biosynthesis > ribosome biogenesis > small ribosomal subunit (SSU) > SSU proteome > component RPS18
Identifier: 17.1.3.1.20
Parent bin: Protein biosynthesis > ribosome biogenesis > small ribosomal subunit (SSU) > SSU proteome
